2494702.15 (emmamglass/ProbioticsAndWomensHealth): Pentose phosphate pathway
Organism: Enterobacter huaxiensis
25 reactions and 62 genes.
The model file names no subsystems; reactions are grouped by the subsystem or pathway that their identifiers have in BiGG, VMH, KEGG or MetaCyc, so a group may be only a fragment of its pathway.
The model names genes by KEGG entries, such as ebg:FAI37_05690. These are probably homologs, not this organism's own genes.

1. D-Gluconate:Nadp+ 2-Oxidoreductase, EC 1.1.1.215
   GLCN + NADP ⇌ 2-Dehydro-D-gluconate + NADPH + H+  (cytosol)
   Genes: ebg:FAI37_05690

2. Phosphoglucomutase, EC 5.4.2.2, 5.4.2.7
   Ribose 1-phosphate ⇌ alpha-D-Ribose 5-phosphate  (cytosol)
   Genes: stur:STURON_00823 or eas:Entas_0589 or eclo:ENC_20380

3. Transketolase, EC 2.2.1.1
   D-Xylulose5-phosphate + alpha-D-Ribose 5-phosphate ⇌ Sedoheptulose7-phosphate + Glyceraldehyde3-phosphate  (cytosol)
   Genes: enx:NI40_015635 or kpz:KPNIH27_09495 or eas:Entas_3605 or echg:FY206_17215 or apv:Apar_0129 or eclx:LI66_15885

4. D-Fructose 6-phosphate:D-glyceraldehyde-3-phosphate glycolaldehyde transferase, EC 2.2.1.1
   D-Xylulose5-phosphate + D-Erythrose4-phosphate ⇌ Glyceraldehyde3-phosphate + 6-O-phosphonato-beta-D-fructofuranose  (cytosol)
   Genes: enx:NI40_015635 or kpz:KPNIH27_09495 or eas:Entas_3605 or echg:FY206_17215 or apv:Apar_0129 or eclx:LI66_15885

5. Transaldolase, EC 2.2.1.2
   Glyceraldehyde3-phosphate + Sedoheptulose7-phosphate ⇌ D-fructose-6-phosphate + D-Erythrose4-phosphate  (cytosol)
   Genes: eau:DI57_15225 or mhd:Marky_1231 or enl:A3UG_16550 or cthm:CFE_0318

6. 2-Dehydro-3-Deoxy-D-Gluconate-6-Phosphate D-Glyceraldehyde-3-Phosphate-Lyase, EC 4.1.2.-, 4.1.2.14
   2-Keto-3-deoxy-6-phosphogluconate ⇌ Pyruvate + Glyceraldehyde3-phosphate  (cytosol)
   Genes: eclz:LI64_13015 or str:Sterm_3865

7. 2-Deoxy-D-Ribose-5-Phosphate Acetaldehyde-Lyase (D-Glyceraldehyde-3-Phosphate-Forming), EC 4.1.2.4
   deoxyribose-5-phosphate ⇌ Acetaldehyde + Glyceraldehyde3-phosphate  (cytosol)
   Genes: tid:Thein_0176 or echg:FY206_03780

8. D-Arabino-Hex-3-Ulose-6-Phosphate Isomerase, EC 5.3.1.27
   D-arabino-6-Phospho-hex-3-ulose ⇌ 6-O-phosphonato-beta-D-fructofuranose  (cytosol)
   Genes: seh:SeHA_C3252 or ebf:D782_2346 or mst:Msp_0247

9. Ribokinase, EC 2.7.1.15
   D-Ribose + ATP ⇌ ribose-5-phosphate + ADP + H+  (cytosol)
   Genes: dzc:W909_18640 or efe:EFER_0074 or sera:Ser39006_001455 or tci:A7K98_02285 or vga:BSQ33_03655 or elg:BH714_15010 or lne:FZC33_09500 or pse:NH8B_3101 or amq:AMETH_1761 or pvg:CRN77_11395 or sera:Ser39006_000710 or pam:PANA_0543 or mbj:KQ51_01759 or thq:T2812B_09120

10. 5-phosphoribose isomerase, EC 5.3.1.6
   ribose-5-phosphate ⇌ D-Ribulose5-phosphate  (cytosol)
   Genes: eec:EcWSU1_A071 or pcay:FRD00_24375 or sde:Sde_0612 or hor:Hore_17930 or dfg:B0537_15720 or kie:NCTC12125_04725

11. Erythrose-4-Phosphate Epimerase, EC 5.1.3.1
   D-Ribulose5-phosphate ⇌ D-Xylulose5-phosphate  (cytosol)
   Genes: kle:AO703_04660 or ent:Ent638_3799

12. Phosphogluconate Dehydrogenase (Decarboxylating), EC 1.1.1.351, 1.1.1.44
   NADP + 6-Phospho-D-gluconate ⇌ NADPH + CO2 + D-Ribulose5-phosphate  (cytosol)
   Genes: mkr:MKOR_00050 or ecln:ECNIH4_08095

13. 5-phosphoribose pyrophosphorylase, EC 2.7.6.1
   ATP + ribose-5-phosphate ⇌ AMP + H+ + PRPP  (cytosol)
   Genes: tag:Tagg_0139 or enc:ECL_01593

14. ATP:ribose-1,5-bisphosphate phosphotransferase, EC 2.7.4.23
   Ribose 1,5-bisphosphate + ATP + H+ ⇌ ADP + PRPP  (cytosol)
   Genes: ebg:FAI37_04860

15. ATP:(R)-glycerate 2-phosphotransferase, EC 2.7.1.-, 2.7.1.165, 2.7.1.31
   ATP + Glycerate ⇌ ADP + H+ + 2-Phospho-D-glycerate  (cytosol)
   Genes: lea:GNG26_11460 or eau:DI57_01375 or ecan:CWI88_02820

16. beta-D-Glucose:NADP+ 1-oxoreductase, EC 1.1.1.119, 1.1.1.47
   NADP + beta-D-Glucose ⇌ Gluconolactone + NADPH + H+  (cytosol)
   Genes: ttr:Tter_2119

17. beta-D-Glucose:NAD+ 1-oxoreductase, EC 1.1.1.118, 1.1.1.47
   NAD + beta-D-Glucose ⇌ NADH + H+ + Gluconolactone  (cytosol)
   Genes: ttr:Tter_2119

18. D-glucose:ubiquinone oxidoreductase, EC 1.1.5.2
   Q + ALPHA-D-GLUCOSE ⇌ Gluconolactone + QH2  (cytosol)
   Genes: hma:pNG7073 or enx:NI40_003690

19. 2-Deoxy-D-ribose 1-phosphate 1,5-phosphomutase, EC 5.4.2.7
   deoxyribose-1-phosphate ⇌ deoxyribose-5-phosphate  (cytosol)
   Genes: eas:Entas_0589

20. Deoxyribokinase, EC 2.7.1.15
   deoxyribose-5-phosphate + ADP + H+ ⇌ Thyminose + ATP  (cytosol)
   Genes: dzc:W909_18640 or efe:EFER_0074 or sera:Ser39006_001455 or tci:A7K98_02285 or vga:BSQ33_03655 or elg:BH714_15010 or lne:FZC33_09500 or pse:NH8B_3101 or amq:AMETH_1761 or pvg:CRN77_11395 or sera:Ser39006_000710 or pam:PANA_0543 or mbj:KQ51_01759 or thq:T2812B_09120

21. Gluconokinase, EC 2.7.1.12
   ATP + GLCN ⇌ ADP + H+ + 6-Phospho-D-gluconate  (cytosol)
   Genes: ecan:CWI88_21150

22. 6-Phospho-D-gluconate hydro-lyase(2-dehydro-3-deoxy-6-phospho-D-gluconate-forming), EC 4.2.1.12
   6-Phospho-D-gluconate → H2O + 2-Dehydro-3-deoxy-D-galactonate 6-phosphate  (cytosol)
   Genes: eas:Entas_2558

23. ATP:2-dehydro-3-deoxy-D-gluconate 6-phosphotransferase, EC 2.7.1.45
   ATP + 2-keto-3-deoxygluconate ⇌ ADP + H+ + 2-Dehydro-3-deoxy-D-galactonate 6-phosphate  (cytosol)
   Genes: eas:Entas_4206 or eclo:ENC_01620 or pse:NH8B_4087

24. 6-Phosphogluconolactonase, EC 3.1.1.31
   6-phospho-D-glucono-1-5-lactone + H2O ⇌ H+ + 6-Phospho-D-gluconate  (cytosol)
   Genes: ecln:ECNIH4_15865 or eau:DI57_16145

25. 6-phosphoglucose dehydrogenase, EC 1.1.1.49
   NADP + beta-D-Glucose 6-phosphate ⇌ NADPH + H+ + 6-phospho-D-glucono-1-5-lactone  (cytosol)
   Genes: eas:Entas_2559